Disease: Penttinen-Aula Syndrome
Species: Mus musculus
Database: Rat Genome Database disease ontology annotations
Identifier: DOID:9004860
Synonyms: ACROOSTEOLYSIS-KELOID-LIKE LESIONS-PREMATURE AGING SYNDROME; PENTT; Penttinen syndrome; premature aging syndrome Penttinen type
Parent terms: is a syndrome; is a progeria; is a Acro-Osteolysis; is a Congenital Limb Deformities
Evidence codes: ISO sequence orthology

Genes annotated directly (1):
- Pdgfrb (platelet derived growth factor receptor, beta polypeptide): ISO from CTD; ISO from OMIM; ISO from ClinVar PMID:12181311
